One subsystem of EMBL GEMs Alicyclobacillus herbarius DSM 13609, a genome-scale metabolic model of Alicyclobacillus herbarius DSM 13609: 3 reactions and 5 genes.
The model file names no subsystems; reactions are grouped by the subsystem or pathway that their identifiers have in BiGG, VMH, KEGG or MetaCyc, so a group may be only a fragment of its pathway.

1. Glutamine synthetase, EC 6.3.1.2
   ATP + L-Glutamate + Ammonium -> ADP + L-Glutamine + H+ + Phosphate  (cytosol)
   Genes: WP_026962443.1 or WP_051343936.1

2. Glutamate synthase (NADPH), EC 1.4.1.13
   2-Oxoglutarate + L-Glutamine + H+ + Nicotinamide adenine dinucleotide phosphate - reduced -> 2 L-Glutamate + Nicotinamide adenine dinucleotide phosphate  (cytosol)
   Genes: WP_026961561.1 and WP_026962901.1

3. Glutamate dehydrogenase  NAD, EC 1.4.1.4
   L-Glutamate + H2O + Nicotinamide adenine dinucleotide -> 2-Oxoglutarate + H+ + Nicotinamide adenine dinucleotide - reduced + Ammonium  (cytosol)
   Genes: WP_026961555.1

Subsystem: Glutamate metabolism